# External stimuli response > symbiont > arbuscule branching > RAM1-dependent transcription factor (WRI5)

Organism: Sorghum bicolor
Source: MapMan bin assignment (PLAZA 5.0)

Genes assigned to this bin (2):
- LOC8061065 (AP2-like ethylene-responsive transcription factor PLT1)
- LOC8068769 (AP2-like ethylene-responsive transcription factor BBM2)

Identifier: 26.10.2.2
Parent bin: External stimuli response > symbiont > arbuscule branching
